L-lysine degradation via saccharopine pathway in Flavobacterium pectinovorum

Class: Amino-acid degradation. Proteins placed by automatic annotation (unreviewed entries).

Sub-pathway: glutaryl-CoA from L-lysine
Step 6 of 6: dihydrolipoyllysine-residue succinyltransferase (EC 2.3.1.61). Genes: odhB (EAH81_02740, A0A502F5S7)
  N(6)-[(R)-dihydrolipoyl]-L-lysyl-[protein] + succinyl-CoA = N(6)-[(R)-S(8)-succinyldihydrolipoyl]-L-lysyl-[protein] + CoA [RHEA:15213]
